DNA replication - Pantoea alhagi
KEGG pathway palh03030
Organism: Pantoea alhagi (Prokaryotes > Bacteria > Enterobacteria > Pantoea)
Genes are placed on KEGG's reference pathway by orthology. The organism may not use every step.
Class: Genetic Information Processing > Replication and repair

[Genes]
B1H58_15260: DNA polymerase III subunit theta [K02345; EC 2.7.7.7]
B1H58_16140: DNA polymerase III subunit theta [K02345; EC 2.7.7.7]
B1H58_20350: DNA polymerase III subunit theta [K02345; EC 2.7.7.7]
B1H58_20635: DNA polymerase III subunit theta [K02345; EC 2.7.7.7]
B1H58_02855: DNA polymerase III subunit epsilon [K02342; EC 2.7.7.7]
B1H58_03000: DNA polymerase III subunit alpha [K02337; EC 2.7.7.7]
B1H58_01710: DNA polymerase III subunit gamma/tau [K02343; EC 2.7.7.7]
B1H58_19740: DNA polymerase III subunit delta' [K02341; EC 2.7.7.7]
B1H58_01385: DNA polymerase III subunit delta [K02340; EC 2.7.7.7]
B1H58_04175: DNA polymerase III subunit psi [K02344; EC 2.7.7.7]
B1H58_04860: DNA polymerase III subunit chi [K02339; EC 2.7.7.7]
B1H58_07515: DNA polymerase III subunit beta [K02338; EC 2.7.7.7]
B1H58_15365: helicase DnaB [K02314; EC 5.6.2.3]
B1H58_09300: replicative DNA helicase [K02314; EC 5.6.2.3]
B1H58_10420: DNA primase [K02316; EC 2.7.7.101]
B1H58_09340: ssDNA-binding protein [K03111]
B1H58_20525: single-stranded DNA-binding protein [K03111]
B1H58_02860: ribonuclease HI [K03469; EC 3.1.26.4]
B1H58_20440: hypothetical protein [K03469; EC 3.1.26.4]
B1H58_03005: ribonuclease HII [K03470; EC 3.1.26.4]
B1H58_07840: DNA polymerase I [K02335; EC 2.7.7.7]
ligA (B1H58_13070): DNA ligase (NAD(+)) LigA [K01972; EC 6.5.1.2]
B1H58_07945: DNA ligase B [K01972; EC 6.5.1.2]
